MapMan bin: RNA processing > RNA modification > N6-threonylcarbamoylation > KEOPS/EKC threonylcarbamoyl-AMP synthase complex
Species: Cucumis sativus L.
Database: MapMan bin assignment (PLAZA 5.0)
Identifier: 16.5.2.2
Parent bin: RNA processing > RNA modification > N6-threonylcarbamoylation
Child terms with annotated genes: RNA processing > RNA modification > N6-threonylcarbamoylation > KEOPS/EKC threonylcarbamoyl-AMP synthase complex > component KAE1 (1); RNA processing > RNA modification > N6-threonylcarbamoylation > KEOPS/EKC threonylcarbamoyl-AMP synthase complex > component BUD32 (1); RNA processing > RNA modification > N6-threonylcarbamoylation > KEOPS/EKC threonylcarbamoyl-AMP synthase complex > component CGI121 (1); RNA processing > RNA modification > N6-threonylcarbamoylation > KEOPS/EKC threonylcarbamoyl-AMP synthase complex > component PCC1 (1)

RNA processing > RNA modification > N6-threonylcarbamoylation > KEOPS/EKC threonylcarbamoyl-AMP synthase complex > component KAE1 (1):
CsaV3_5G026930

RNA processing > RNA modification > N6-threonylcarbamoylation > KEOPS/EKC threonylcarbamoyl-AMP synthase complex > component BUD32 (1):
- CsaV3_1G039420

RNA processing > RNA modification > N6-threonylcarbamoylation > KEOPS/EKC threonylcarbamoyl-AMP synthase complex > component CGI121 (1):
- CsaV3_3G018580

RNA processing > RNA modification > N6-threonylcarbamoylation > KEOPS/EKC threonylcarbamoyl-AMP synthase complex > component PCC1 (1):
CsaV3_3G019760
